EMBL GEMs Sphingomonas pruni NBRC 15498: Amino acids and related molecules
Organism: Sphingomonas pruni NBRC 15498
8 reactions and 7 genes.
The model file names no subsystems; reactions are grouped by the subsystem or pathway that their identifiers have in BiGG, VMH, KEGG or MetaCyc, so a group may be only a fragment of its pathway.

- N2-Acetyl-L-ornithine + H2O -> Acetate + L Ornithine in the cytosol. Acetylornithine deacetylase (EC 3.5.1.14, 3.5.1.16), encoded by WP_066589955.1.
- Carbamoyl phosphate + L Ornithine <-> L-Citrulline + H+ + Phosphate in the cytosol. Ornithine carbamoyltransferase (EC 2.1.3.3), encoded by WP_066591112.1.
- (R)-2,3-Dihydroxy-3-methylpentanoate -> H2O + R 2 Oxo 3 methylpentanoate in the cytosol. Dihydroxy acid dehydratase  2 3 dihydroxy 3 methylpentanoate, encoded by WP_066583411.1.
- H2O + L-Isoleucine + Nicotinamide adenine dinucleotide <-> H+ + Nicotinamide adenine dinucleotide - reduced + Ammonium + R 2 Oxo 3 methylpentanoate in the cytosol. Isoleucine dehydrogenase (EC 1.4.1.20, 1.4.1.9), encoded by WP_066585628.1.
- L-Glutamate + 3-(Imidazol-4-yl)-2-oxopropyl phosphate -> 2-Oxoglutarate + H+ + L-Histidinol phosphate in the cytosol. Histidinol phosphate transaminase (EC 2.6.1.9), encoded by WP_066584322.1.
- H+ + H2O + 1-(5-Phosphoribosyl)-AMP -> 1-(5-Phosphoribosyl)-5-[(5-phosphoribosylamino)methylideneamino]imidazole-4-carboxamide in the cytosol. Phosphoribosyl AMP cyclohydrolase (EC 3.5.4.19), encoded by WP_066587214.1.
- Reduced thioredoxin + L Methionine S oxide -> H2O + L-Methionine + Oxidized thioredoxin in the cytosol. L methionine S oxide reductase  trdrd (EC 1.8.4.13, 1.8.4.14), encoded by WP_066592834.1.
- Hydrogen peroxide + L-Methionine -> H2O + L Methionine S oxide in the cytosol. L methionine S oxide reductase  H2O2, encoded by WP_066592834.1.

Genes: WP_066589955.1, WP_066583411.1, WP_066584322.1, WP_066585628.1, WP_066592834.1, WP_066591112.1, WP_066587214.1